L-glutamate biosynthesis via GLT pathway in Coffea arabica

Class: Amino-acid biosynthesis. Proteins placed by automatic annotation (unreviewed entries).

Sub-pathway: L-glutamate from 2-oxoglutarate and L-glutamine (NAD(+) route)
Step 1 of 1: glutamate synthase (NADH) (EC 1.4.1.14). Genes: LOC113724898 (A0A6P6VKJ0)
  2 L-glutamate + NAD(+) = L-glutamine + 2-oxoglutarate + NADH + H(+) [RHEA:13753]
